Glycogen biosynthesis in Cryobacterium suzukii

Class: Glycan biosynthesis. Proteins placed by automatic annotation (unreviewed entries).

Member: glucose-1-phosphate adenylyltransferase (EC 2.7.7.27). Genes: glgC (E3T39_13715, A0A4R9ACZ3)
  alpha-D-glucose 1-phosphate + ATP + H(+) = ADP-alpha-D-glucose + diphosphate [RHEA:12120]
Member: maltokinase (EC 2.7.1.175). Genes: E3T39_07865 (A0A4R9AFR9)
  D-maltose + ATP = alpha-maltose 1-phosphate + ADP + H(+) [RHEA:31915]
Other members. Genes: glgB (E3T39_01660, A0A4R9AI87)
